Monoterpenoid biosynthesis in Nocardia asiatica NBRC 100129
Subsystem of 1206721.4 (emmamglass/ProbioticsAndWomensHealth), a genome-scale metabolic model of Nocardia asiatica NBRC 100129. It holds 9 reactions and 7 genes.
The model file names no subsystems; reactions are grouped by the subsystem or pathway that their identifiers have in BiGG, VMH, KEGG or MetaCyc, so a group may be only a fragment of its pathway.
The model names genes by KEGG entries, such as cdn:BN940_14136. These are probably homologs, not this organism's own genes.

- Geraniol <=> (+)-Linalool in the cytosol. Geraniol Isomerase (EC 5.4.4.4), encoded by cdn:BN940_14136.
- (+)-Linalool <=> Myrcene + H2O in the cytosol. Linalool Hydro-Lyase (Myrcene-Forming) (EC 4.2.1.127), encoded by cdn:BN940_14136.
- NADH + O2 + H+ + (+)-Linalool => (E)-3,7-Dimethylocta-1,6-diene-3,8-diol + H2O + NAD in the cytosol. (+)-linalool,NADH:oxygen oxidoreductase (8-hydroxylating) (EC 1.14.13.151), encoded by sur:STAUR_6105 or asol:BEN76_16475.
- NADH + O2 + H+ + (E)-3,7-Dimethylocta-1,6-diene-3,8-diol => (2E)-6-hydroxy-2,6-dimethylocta-2,7-dienal + 2 H2O + NAD in the cytosol. 8-hydroxylinalool,NADH:oxygen 8-oxidoreductase (EC 1.14.13.-, 1.14.13.151), encoded by sur:STAUR_6105 or asol:BEN76_16475.
- (+)-trans-Carveol + NAD <=> Carvol + NADH + H+ in the cytosol. (+)-trans-carveol: NAD+ oxidoreductase (EC 1.1.1.275), encoded by fre:Franean1_4489 or sacg:FDZ84_29705 or msed:E3O41_00700.
- NADP + (-)-trans-Carveol <=> NADPH + H+ + Carvol in the cytosol. Carveol Dehydrogenase (EC 1.1.1.243), encoded by ag:AAC25032.
- (-)-3,7-dimethyl-1,6-octadien-3-ol + NADH + O2 + H+ => H2O + NAD + (E)-3,7-Dimethylocta-1,6-diene-3,8-diol in the cytosol. (-)-linalool,NADH:oxygen oxidoreductase (8-hydroxylating) (EC 1.14.13.151), encoded by sur:STAUR_6105 or asol:BEN76_16475.
- NADPH + O2 + H+ + Limonene => (-)-trans-Carveol + H2O + NADP in the cytosol. (-)-Limonene,NADPH:oxygen oxidoreductase (6-hydroxylating) (EC 1.14.13.48), encoded by ag:AAC25032.
- NADPH + O2 + H+ + Limonene => Perillyl alcohol + H2O + NADP in the cytosol. (-)-Limonene,NADPH:oxygen oxidoreductase (7-hydroxylating) (EC 1.14.13.49), encoded by ag:AAC25032.

Genes: cdn:BN940_14136, fre:Franean1_4489, sacg:FDZ84_29705, msed:E3O41_00700, sur:STAUR_6105, asol:BEN76_16475, ag:AAC25032